Photosynthesis > photophosphorylation > cyclic electron flow > PGR5-PGRL1 complex > component PGR5
Coffea canephora, MapMan bin assignment (PLAZA 5.0)

Identifier: 1.1.6.1.1
Parent bin: Photosynthesis > photophosphorylation > cyclic electron flow > PGR5-PGRL1 complex

Genes assigned to this bin (1):
- Cc03_g06030
